Protein lipoylation via exogenous pathway in Planococcus salinus

Class: Protein modification. Proteins placed by automatic annotation (unreviewed entries).

Sub-pathway: protein N(6)-(lipoyl)lysine from lipoate
Step 1 of 2: lipoate--protein ligase (EC 6.3.1.20). Genes: EEX84_09950 (A0A3M8P6U9)
  L-lysyl-[lipoyl-carrier protein] + (R)-lipoate + ATP = N(6)-[(R)-lipoyl]-L-lysyl-[lipoyl-carrier protein] + AMP + diphosphate + H(+) [RHEA:49288]
